# RNA processing > RNA surveillance > exosome complex > EXO9 core complex > component RRP43

Organism: Panicum hallii
Source: MapMan bin assignment (PLAZA 5.0)

Genes assigned to this bin (1):
- Pahal.8G083300

Identifier: 16.4.1.1.4
Parent bin: RNA processing > RNA surveillance > exosome complex > EXO9 core complex
